Nucleotide excision repair - Coprococcus eutactus
KEGG pathway cev03420
Organism: Coprococcus eutactus (Prokaryotes > Bacteria > Clostridia > Coprococcus)
Projected from a reference pathway through KEGG orthologs, so not all of it need apply to this organism.
Class: Genetic Information Processing > Replication and repair

[Genes]
- mfd (LK421_09060): transcription-repair coupling factor [K03723; EC 5.6.2.4]
- uvrA (LK421_06990): excinuclease ABC subunit UvrA [K03701]
- uvrB (LK421_06985): excinuclease ABC subunit UvrB [K03702]
- uvrC (LK421_03260): excinuclease ABC subunit UvrC [K03703]
- LK421_01255: ATP-dependent helicase [K03657; EC 5.6.2.4]
- LK421_08995: AAA family ATPase [K03657; EC 5.6.2.4]
- pcrA (LK421_10995): DNA helicase PcrA [K03657; EC 5.6.2.4]
- LK421_12385: UvrD-helicase domain-containing protein [K03657; EC 5.6.2.4]
- polA (LK421_00170): DNA polymerase I [K02335; EC 2.7.7.7]
- ligA (LK421_01580): NAD-dependent DNA ligase LigA [K01972; EC 6.5.1.2]
- LK421_11375: ATP-dependent DNA helicase [K10844; EC 5.6.2.3]
